Organism: Vibrio palustris. Proteins placed by automatic annotation (unreviewed entries).

Member: D-glycero-beta-D-manno-heptose 1-phosphate adenylyltransferase (EC 2.7.7.70); D-glycero-beta-D-manno-heptose-7-phosphate kinase (EC 2.7.1.167). Genes: hldE (VPAL9027_03421, A0A1R4B8Z5)
  D-glycero-beta-D-manno-heptose 1-phosphate + ATP + H(+) = ADP-D-glycero-beta-D-manno-heptose + diphosphate [RHEA:27465]
  D-glycero-beta-D-manno-heptose 7-phosphate + ATP = D-glycero-beta-D-manno-heptose 1,7-bisphosphate + ADP + H(+) [RHEA:27473]
Member: lipid IVA 3-deoxy-D-manno-octulosonic acid transferase (EC 2.4.99.12). Genes: waaA (VPAL9027_01520, A0A1R4B3R2)
  lipid IVA (E. coli) + CMP-3-deoxy-beta-D-manno-octulosonate = alpha-Kdo-(2->6)-lipid IVA (E. coli) + CMP + H(+) [RHEA:28066]
Member: 3-deoxy-D-manno-octulosonic acid kinase (EC 2.7.1.166). Genes: kdkA (VPAL9027_01521, A0A1R4B3S0)
  an alpha-Kdo-(2->6)-lipid IVA + ATP = a 4-O-phospho-alpha-Kdo-(2->6)-lipid IVA + ADP + H(+) [RHEA:74271]

Pathway: LPS core biosynthesis (bacterial outer membrane biogenesis) in Vibrio palustris.
